Pathway: Histidine metabolism - Shewanella oneidensis
KEGG pathway son00340
Organism: Shewanella oneidensis (Prokaryotes > Bacteria > other Gammaproteobacteria > Shewanella)
Derived from the reference map by orthology, which does not show that the pathway is active here.
Class: Metabolism > Amino acid metabolism

Histidine biosynthesis, PRPP => histidine (module M00026, complete in this genome)
Step 1: 5-Phospho-alpha-D-ribose 1-diphosphate <=> 1-(5-Phospho-D-ribosyl)-ATP. 1-(5-Phospho-D-ribosyl)-ATP + Diphosphate <=> ATP + 5-Phospho-alpha-D-ribose 1-diphosphate (R01071, EC 2.4.2.17). Catalysed by ATP phosphoribosyltransferase: hisG (SO_2074).
Step 2: 1-(5-Phospho-D-ribosyl)-ATP => Phosphoribosyl-AMP. 1-(5-Phospho-D-ribosyl)-ATP + H2O <=> Phosphoribosyl-AMP + Diphosphate (R04035, EC 3.6.1.31). Catalysed by phosphoribosyl-AMP cyclohydrolase / phosphoribosyl-ATP pyrophosphohydrolase: hisIE (SO_2067).
Step 3: Phosphoribosyl-AMP => 5-(5-Phospho-D-ribosylaminoformimino)-1-(5-phosphoribosyl)-imidazole-4-carboxamide. Phosphoribosyl-AMP + H2O <=> 5-(5-Phospho-D-ribosylaminoformimino)-1-(5-phosphoribosyl)-imidazole-4-carboxamide (R04037, EC 3.5.4.19). Catalysed by phosphoribosyl-AMP cyclohydrolase / phosphoribosyl-ATP pyrophosphohydrolase: hisIE.
Step 4: 5-(5-Phospho-D-ribosylaminoformimino)-1-(5-phosphoribosyl)-imidazole-4-carboxamide <=> N-(5'-Phospho-D-1'-ribulosylformimino)-5-amino-1-(5''-phospho-D-ribosyl)-4-imidazolecarboxamide (R04640, EC 5.3.1.16). Catalysed by phosphoribosylformimino-5-aminoimidazole carboxamide ribotide isomerase: hisA (SO_2069).
Step 5: N-(5'-Phospho-D-1'-ribulosylformimino)-5-amino-1-(5''-phospho-D-ribosyl)-4-imidazolecarboxamide => D-erythro-1-(Imidazol-4-yl)glycerol 3-phosphate. N-(5'-Phospho-D-1'-ribulosylformimino)-5-amino-1-(5''-phospho-D-ribosyl)-4-imidazolecarboxamide + L-Glutamine <=> D-erythro-1-(Imidazol-4-yl)glycerol 3-phosphate + 1-(5'-Phosphoribosyl)-5-amino-4-imidazolecarboxamide + L-Glutamate (R04558, EC 4.3.2.10). Catalysed by imidazole glycerol-phosphate synthase subunit HisF: hisF (SO_2068); imidazole glycerol-phosphate synthase subunit HisH: hisH (SO_2070).
Step 6: D-erythro-1-(Imidazol-4-yl)glycerol 3-phosphate => 3-(Imidazol-4-yl)-2-oxopropyl phosphate. D-erythro-1-(Imidazol-4-yl)glycerol 3-phosphate <=> 3-(Imidazol-4-yl)-2-oxopropyl phosphate + H2O (R03457, EC 4.2.1.19). Catalysed by imidazoleglycerol-phosphate dehydratase / histidinol-phosphatase: hisB (SO_2071).
Step 7: 3-(Imidazol-4-yl)-2-oxopropyl phosphate <=> L-Histidinol phosphate. L-Histidinol phosphate + 2-Oxoglutarate <=> 3-(Imidazol-4-yl)-2-oxopropyl phosphate + L-Glutamate (R03243, EC 2.6.1.9). Catalysed by histidinol-phosphate aminotransferase: hisC (SO_2072).
Step 8: L-Histidinol phosphate => L-Histidinol. L-Histidinol phosphate + H2O <=> L-Histidinol + Orthophosphate (R03013, EC 3.1.3.15). Catalysed by imidazoleglycerol-phosphate dehydratase / histidinol-phosphatase: hisB.
Step 9: L-Histidinol => L-Histidinal. L-Histidinol + NAD+ <=> L-Histidinal + NADH + H+ (R03012, EC 1.1.1.23). Catalysed by histidinol dehydrogenase: hisD (SO_2073).
Step 10: L-Histidinal => L-Histidine. L-Histidinal + H2O + NAD+ <=> L-Histidine + NADH + H+ (R01163, EC 1.1.1.23). Catalysed by histidinol dehydrogenase: hisD.

Histidine degradation, histidine => N-formiminoglutamate => glutamate (module M00045, complete in this genome)
Step 1: L-Histidine => Urocanate. L-Histidine <=> Urocanate + Ammonia (R01168, EC 4.3.1.3). Catalysed by histidine ammonia-lyase: hutH (SO_0098), SO_3057, SO_4374.
Step 2: Urocanate => 4-Imidazolone-5-propanoate. 4-Imidazolone-5-propanoate <=> Urocanate + H2O (R02914, EC 4.2.1.49). Catalysed by urocanate hydratase: hutU (SO_0097).
Step 3: 4-Imidazolone-5-propanoate => N-Formimino-L-glutamate. 4-Imidazolone-5-propanoate + H2O <=> N-Formimino-L-glutamate (R02288, EC 3.5.2.7). Catalysed by imidazolonepropionase: hutI (SO_0095).
Step 4: N-Formimino-L-glutamate => N-Formyl-L-glutamate. Reaction R02286. No gene is listed for this step.
Step 5: N-Formyl-L-glutamate => L-Glutamate. Reaction R00525. No gene is listed for this step.
  Alternative to steps 4-5: N-Formimino-L-glutamate => L-Glutamate. N-Formimino-L-glutamate + H2O <=> L-Glutamate + Formamide (R02285, EC 3.5.3.8). Catalysed by formiminoglutamase: hutG (SO_4198).

Further reactions
  L-Glutamate + L-Cysteine => gamma-L-Glutamyl-L-cysteine. ATP + L-Glutamate + L-Cysteine <=> ADP + Orthophosphate + gamma-L-Glutamyl-L-cysteine (R00894, EC 6.3.2.2). Catalysed by glutamate---cysteine ligase: gshA (SO_3559).
  Urocanate => Dihydrourocanate. Dihydrourocanate + Acceptor <=> Urocanate + Reduced acceptor (R10330, EC 1.3.99.33). Catalysed by urocanate reductase: SO_4620.

Modules complete in this genome
  Histidine biosynthesis, PRPP => histidine (M00026)
  Histidine degradation, histidine => N-formiminoglutamate => glutamate (M00045)
